Organism: Oryza sativa ssp. japonica
Source: MapMan bin assignment (PLAZA 5.0)

Factor (1):
- LOC4327638 (pentatricopeptide repeat-containing protein At1g66345, mitochondrial)

Factor (1):
LOC4328959

Factor (2):
LOC9267240 LOC9271537

Type-I factor (2):
Os12g0407300, LOC4349434

Factor (1):
- LOC4341594 (nuclear intron maturase 4, mitochondrial)

Helicase (1):
LOC4352769

Factor (1):
- LOC4330939 (transcription termination factor MTERF4, chloroplastic-like)

Factor (1):
- LOC4330315 (pentatricopeptide repeat-containing protein At1g74900, mitochondrial)

Factor (1):
LOC4334352

Factor (2):
LOC4344836, LOC4344787

MapMan bin: RNA processing > organelle machinery > pre-mRNA splicing > mitochondrial RNA splicing > group-II intron splicing
Identifier: 16.11.4.2.1
Parent bin: RNA processing > organelle machinery > pre-mRNA splicing > mitochondrial RNA splicing
Child terms with annotated genes: RNA processing > organelle machinery > pre-mRNA splicing > mitochondrial RNA splicing > group-II intron splicing > splicing factor (MISF26) (1); RNA processing > organelle machinery > pre-mRNA splicing > mitochondrial RNA splicing > group-II intron splicing > splicing factor (MISF68) (1); RNA processing > organelle machinery > pre-mRNA splicing > mitochondrial RNA splicing > group-II intron splicing > splicing factor (MISF74) (2); RNA processing > organelle machinery > pre-mRNA splicing > mitochondrial RNA splicing > group-II intron splicing > type-I splicing factor (nMAT1/2) (2); RNA processing > organelle machinery > pre-mRNA splicing > mitochondrial RNA splicing > group-II intron splicing > type-II splicing factor (nMAT3/4) (1); RNA processing > organelle machinery > pre-mRNA splicing > mitochondrial RNA splicing > group-II intron splicing > RNA helicase (PMH) (1); RNA processing > organelle machinery > pre-mRNA splicing > mitochondrial RNA splicing > group-II intron splicing > splicing factor (mTERF) (1); RNA processing > organelle machinery > pre-mRNA splicing > mitochondrial RNA splicing > group-II intron splicing > trans-splicing factor (OTP43) (1); RNA processing > organelle machinery > pre-mRNA splicing > mitochondrial RNA splicing > group-II intron splicing > splicing factor (WTF9) (1); RNA processing > organelle machinery > pre-mRNA splicing > mitochondrial RNA splicing > group-II intron splicing > splicing factor (mCSF) (2)
